Pathway: Two-component system - Lactococcus petauri
KEGG pathway lpet02020
Organism: Lactococcus petauri (Prokaryotes > Bacteria > Bacilli > Lactococcus)
Derived from the reference map by orthology, which does not show that the pathway is active here.
Only part of this genome's gene assignments is listed here.
Class: Environmental Information Processing > Signal transduction

Interactions and regulation (reference wiring, genes placed by orthology)
Key: -> activation, -| inhibition, => induced expression, =| repressed expression, --- binding, -+- dissociation, ..> indirect effect, -/- lost interaction, ... state change.
Bacitracin/Ramoplanin A2/Vancomycin is linked to lgb_00611 [liaS] (relation type not given)
lgb_00611 [liaS] -> vraR (phosphorylation)
vraR => lgb_00611 [liaS]; vraR
walK -> walR (phosphorylation)
Bacitracin is linked to bceB (relation type not given)
sasA_1 -| arlR_2
arlR_2 => arlR_2; sasA_1
arlS -> arlR_1 (phosphorylation)
bceB -> graS
graS -> graR (phosphorylation)
graR => bceB

Genes
cydA (lgb_01433): Cytochrome bd ubiquinol oxidase subunit 1 [K00425; EC 7.1.1.7]
cydB (lgb_01432): Cytochrome bd-I ubiquinol oxidase subunit 2 [K00426; EC 7.1.1.7]
thlA (lgb_01252): Acetyl-CoA acetyltransferase [K00626; EC 2.3.1.9]
lgb_00013: hypothetical protein [K01467; EC 3.5.2.6]
mnaA_1 (lgb_01475): UDP-N-acetylglucosamine 2-epimerase [K01791; EC 5.1.3.14]
mnaA_2 (lgb_01612): UDP-N-acetylglucosamine 2-epimerase [K01791; EC 5.1.3.14]
glnA (lgb_01950): Glutamine synthetase [K01915; EC 6.3.1.2]
pstS1_1 (lgb_00483): phosphate transport system substrate-binding protein [K02040]
pstS1_2 (lgb_00484): phosphate transport system substrate-binding protein [K02040]
dnaA (lgb_00001): chromosomal replication initiator protein [K02313]
dltA (lgb_01026): D-alanine--D-alanyl carrier protein ligase [K03367; EC 6.1.1.13]
lgb_01027: hypothetical protein [K03739]
dltD (lgb_01029): D-alanine transfer protein [K03740]
htrA (lgb_01893): Serine protease Do-like HtrA [K04771; EC 3.4.21.107]
vanYB (lgb_00426): D-alanyl-D-alanine carboxypeptidase [K07260; EC 3.4.17.14]
walK (lgb_00276): Sensor histidine kinase WalK [K07652; EC 2.7.13.3]
walR (lgb_00277): two-component system, OmpR family, response regulator VicR [K07668]
citS (lgb_01107): malate:Na+ symporter [K11616]
lgb_00611: hypothetical protein [K11617; EC 2.7.13.3]
vraR (lgb_00612): two-component system, NarL family, response regulator LiaR [K11618]
lagD (lgb_01494): Lactococcin-G-processing and transport ATP-binding protein LagD [K12292; EC 3.4.22.-]
lcnD (lgb_01495): competence factor transport accessory protein ComB [K12293]
dltC (lgb_01028): D-alanyl carrier protein [K14188; EC 6.1.1.13]
sasA_1 (lgb_00512): Adaptive-response sensory-kinase SasA [K14982; EC 2.7.13.3]
arlR_2 (lgb_00511): two-component system, OmpR family, response regulator CiaR [K14983]
arlS (lgb_00438): Signal transduction histidine-protein kinase ArlS [K18940; EC 2.7.13.3]
arlR_1 (lgb_00437): two-component system, OmpR family, response regulator ArlR [K18941]
graS (lgb_00458): Sensor histidine kinase GraS [K19081; EC 2.7.13.3]
graR (lgb_00457): two-component system, OmpR family, response regulator protein BraR/BceR [K19082]
bceB (lgb_00455): bacitracin transport system permease protein [K19084]
yfkJ (lgb_01952): Low molecular weight protein-tyrosine-phosphatase YfkJ [K25307; EC 3.1.3.48]
